Complex: Predicted complex CPSF7-KIAA1217
Organism: Homo sapiens
Complex Portal accession: CPX-17187

Components:
- KIAA1217 (Sickle tail protein homolog, UniProt Q5T5P2)
- CPSF7 (Cleavage and polyadenylation specificity factor subunit 7, UniProt Q8N684)

hu.MAP: huMAP3_00221.1
Evidence: machine learning method evidence used in automatic assertion (ECO:0008004)